Interleukin-6 signaling

Organism: Drosophila melanogaster
Source: Reactome R-DME-1059683; GO: interleukin-6-mediated signaling pathway (GO:0070102)

Inferred computationally, by protein orthology, from the curated human pathway; names of forms and residue numbers follow that pathway's proteins.

Part of: Interleukin-6 family signaling

References, PMID: 20410258, 20811382, 27016501, 24986424

Steps in order:

(1) Phosphorylated STAT1, STAT3 form dimers
Inputs: 3 phospho-Stat92E(1-770) {O4'-phospho-L-tyrosine at 705}
Outputs: p-Y701-STAT1 dimer,p-Y705-STAT3 dimer,p-Y701-STAT1:p-Y705-STAT3
Location: cytosol
Where:
  p-Y701-STAT1 dimer,p-Y705-STAT3 dimer,p-Y701-STAT1:p-Y705-STAT3 = any of p-Y705-STAT3 dimer, p-Y701-STAT1: p-Y-705-STAT3, p-Y701-STAT1-1 dimer
  p-Y705-STAT3 dimer = complex of 2 phospho-Stat92E(1-770) {O4'-phospho-L-tyrosine at 705}
  p-Y701-STAT1: p-Y-705-STAT3 = complex of phospho-Stat92E(1-750) {O4'-phospho-L-tyrosine at 701}, phospho-Stat92E(1-770) {O4'-phospho-L-tyrosine at 705}
  p-Y701-STAT1-1 dimer = complex of 2 phospho-Stat92E(1-750) {O4'-phospho-L-tyrosine at 701}
References, PMID: 8140422, 16868551, 9630226
Leads to: step 2

(2) STAT1 and STAT3 dimers translocate to the nucleus
Inputs: p-Y701-STAT1 dimer,p-Y705-STAT3 dimer,p-Y701-STAT1:p-Y705-STAT3 [cytosol]
Outputs: STAT1/3 homo and heterodimers [nucleoplasm]
Where:
  STAT1/3 homo and heterodimers = any of p-Y701-STAT1 dimer, p-Y701-STAT1:p-Y705-STAT3, p-Y705-STAT3 dimer
  p-Y701-STAT1 dimer = complex of 2 phospho-Stat92E(1-750) {O4'-phospho-L-tyrosine at 701}
  p-Y701-STAT1:p-Y705-STAT3 = complex of phospho-Stat92E(1-750) {O4'-phospho-L-tyrosine at 701}, phospho-Stat92E(1-770) {O4'-phospho-L-tyrosine at 705}
References, PMID: 7701321, 16868551

Members (1): Stat92E